2803918.3 (emmamglass/ProbioticsAndWomensHealth): Peptidoglycan biosynthesis
Organism: Marinobacter mangrovi
8 reactions and 10 genes.
The model file names no subsystems; reactions are grouped by the subsystem or pathway that their identifiers have in BiGG, VMH, KEGG or MetaCyc, so a group may be only a fragment of its pathway.
Identifiers like net:Neut_0908 are KEGG genes, often of other species, which seem to stand in for this genome's matching genes.

1. Udp-N-Acetylmuramoyl-L-Alanyl-D-Glutamyl-L-Lysine:Alanyl-D-Alanine Ligase (Adp-Forming), EC 6.3.2.10
   UDP-N-acetylmuramoyl-L-alanyl-D-glutamyl-L-lysine + ATP + Ala-Ala ⇌ UDP-N-acetylmuramoyl-L-alanyl-D-glutamyl-L-lysyl-D-alanyl-D-alanine + ADP + Phosphate + H+  (cytosol)
   Genes: net:Neut_0908 or halk:CUU95_12670 or mari:ACP86_14220 or hmo:HM1_1592

2. Undecaprenyl-diphosphate phosphohydrolase, EC 3.6.1.27
   Bactoprenyl diphosphate + H2O → Phosphate + 2 H+ + Undecaprenylphosphate  (cytosol)
   Genes: msr:AU15_16680 or msr:AU15_08935 or psed:DM292_00360

3. Udpmurac(Oyl-L-Ala-D-Gamma-Glu-L-Lys-D-Ala-D-Ala):Undecaprenyl-Phosphate Phospho-N-Acetylmuramoyl-Pentapeptide-Transferase, EC 2.7.8.13
   Undecaprenylphosphate + UDPMurAc(oyl-L-Ala-D-gamma-Glu-L-Lys-D-Ala-D-Ala) ⇌ MurAc(oyl-L-Ala-D-gamma-Glu-L-Lys-D-Ala-D-Ala)-diphospho- undecaprenol + UMP  (cytosol)
   Genes: mbs:MRBBS_0768

4. Udp-N-Acetylmuramoyl-L-Alanyl-Gamma-D-Glutamyl-Meso-2,6-Diaminopimeloyl-D-Alanyl-D-Alanine:Undecaprenyl-Phosphate Phospho-N-Acetylmuramoyl-Pentapeptide-Transferase, EC 2.7.8.13
   UDP-N-acetylmuramoyl-L-alanyl-D-glutamyl-6-carboxy-L-lysyl-D-alanyl- D-alanine + Undecaprenylphosphate ⇌ Undecaprenyl-diphospho-N-acetylmuramoyl-L-alanyl-D-glutamyl-meso-2-6-diaminopimeloyl-D-alanyl-D-alanine + UMP  (cytosol)
   Genes: mbs:MRBBS_0768

5. Udp-N-Acetyl-D-Glucosamine:Undecaprenyl-Diphospho-N-Acetylmuramoyl-L-Alanyl-Gamma-D-Glutamyl-Meso-2,6-Diaminopimeloyl-D-Alanyl-D-Alanine 4-Beta-N-Acetylglucosaminlytransferase, EC 2.4.1.227
   Undecaprenyl-diphospho-N-acetylmuramoyl-L-alanyl-D-glutamyl-meso-2-6-diaminopimeloyl-D-alanyl-D-alanine + UDP-N-acetylglucosamine ⇌ Undecaprenyl-diphospho-N-acetylmuramoyl--N-acetylglucosamine-L-ala-D-glu-meso-2-6-diaminopimeloyl-D-ala-D-ala + UDP  (cytosol)
   Genes: msq:BKP64_11510 or lxy:O159_16300

6. Udp-N-Acetyl-D-Glucosamine:N-Acetyl-Alpha-D-Muramyl(Oyl-L-Ala-Gamma-D-Glu-L-Lys-D-Ala-D-Ala)-Diphosphoundecaprenol 4-Beta-N-Acetylglucosaminlytransferase, EC 2.4.1.227
   UDP-N-acetylglucosamine + MurAc(oyl-L-Ala-D-gamma-Glu-L-Lys-D-Ala-D-Ala)-diphospho- undecaprenol ⇌ Undecaprenyl-diphospho-N-acetylmuramoyl-(N-acetylglucosamine)-L-alanyl-gamma-D-glutamyl-L-lysyl-D-alanyl-D-alanine + UDP  (cytosol)
   Genes: msq:BKP64_11510 or lxy:O159_16300

7. UDP-N-acetylmuramoyl-L-alanyl-D-glutamate:L-lysine ligase, EC 6.3.2.7
   ATP + L-Lysine + UDP-N-acetylmuramoyl-L-alanyl-D-glutamate → UDP-N-acetylmuramoyl-L-alanyl-gamma-D-glutamyl-L-lysine + ADP + Phosphate + H+  (cytosol)

8. UDP-N-acetylmuramoyl-L-alanyl-D-glutamyl-L-lysine:alanyl-D-alanine, EC 6.3.2.10
   UDP-N-acetylmuramoyl-L-alanyl-gamma-D-glutamyl-L-lysine + ATP + Ala-Ala → UDPMurAc(oyl-L-Ala-D-gamma-Glu-L-Lys-D-Ala-D-Ala) + ADP + Phosphate + H+  (cytosol)

Genes: mbs:MRBBS_0768, net:Neut_0908, halk:CUU95_12670, mari:ACP86_14220, hmo:HM1_1592, msr:AU15_16680, msr:AU15_08935, psed:DM292_00360, msq:BKP64_11510, lxy:O159_16300